Organism: Macaca mulatta

Ligands in cell-cell communication lists:
EPHA4: listed by ConnectomeDB2025; inferred from the human pair; PMID 22568954
EPHB1: listed by ConnectomeDB2025; inferred from the human pair; PMID 22568954
EPHB2: listed by ConnectomeDB2025; inferred from the human pair; PMID 20410461, 22568954
EPHB3: listed by ConnectomeDB2025; inferred from the human pair; PMID 22568954, 38426726
EPHB4: listed by ConnectomeDB2025; inferred from the human pair; PMID 22568954
EPHB6: listed by ConnectomeDB2025; inferred from the human pair; PMID 22568954
RELN: listed by ConnectomeDB2025; inferred from the human pair; PMID 21460838

Receptor: EFNB3